Organism: Selaginella moellendorffii
Source: MapMan bin assignment (PLAZA 5.0)

Thioredoxin reductase activities (4):
SMO351G0362, SMO367G0363, SMO365G0084, SMO147G0038

Peroxiredoxin activities (12):
SMO137G0124 SMO146G0055 SMO147G0228 SMO147G0260 SMO151G0005 SMO197G0034 SMO223G0001 SMO239G0145 SMO352G0078 SMO356G0563 SMO367G0796 SMO367G1092

Thioredoxin activities (18):
SMO364G0512, SMO356G0552, SMO203G0138, SMO115G0109, SMO265G0009, SMO356G0420, SMO356G0547, SMO164G0140, SMO351G0523, SMO144G0003, SMO364G0893, SMO367G1051, SMO364G0178, SMO203G0060, SMO296G0030, SMO236G0137, SMO146G0323, SMO351G0285

Methionine sulfoxide reductase activities (12):
SMO116G0393 SMO116G0474 SMO118G0193 SMO119G0025 SMO133G0043 SMO147G0040 SMO197G0117 SMO239G0139 SMO239G0160 SMO336G0021 SMO336G0031 SMO364G0485

MapMan bin: Redox homeostasis > thiol-based redox regulation
Identifier: 10.4
Parent bin: Redox homeostasis
Child terms with annotated genes: Redox homeostasis > thiol-based redox regulation > thioredoxin reductase activities (4); Redox homeostasis > thiol-based redox regulation > peroxiredoxin activities (12); Redox homeostasis > thiol-based redox regulation > thioredoxin activities (18); Redox homeostasis > thiol-based redox regulation > methionine sulfoxide reductase activities (12)
